# Enzyme classification > EC_1 oxidoreductases > EC_1.4 oxidoreductase acting on CH-NH2 group of donor

Organism: Daucus carota
Source: MapMan bin assignment (PLAZA 5.0)

Genes assigned to this bin (4):
- DCAR_012873
- DCAR_026170
- DCAR_021581
- DCAR_026516

Identifier: 50.1.4
Parent bin: Enzyme classification > EC_1 oxidoreductases
